Reactions with no subsystem in unclassified Phascolarctobacterium (metagenomic species pangenome msp_2015) (part 2 of 2)
Subsystem of Gut microbiome atlas model msp_2015, a genome-scale metabolic model of unclassified Phascolarctobacterium (metagenomic species pangenome msp_2015). It holds 317 reactions.

- fa4coa + 1-anteisopentadecanoyl-sn-glycerol 3-phosphate -> CoA + 1,2-dianteisopentadecanoyl-sn-glycerol 3-phosphate in the cytosol. anteisopentadecanoyl-1-acylglycerol-3-phosphate O-acyltransferase (EC 2.3.1.51), no gene assigned.
- ATP + CoA + H+ + fa3 -> PPi + AMP + fa3coa in the cytosol. FACOAL150(ISO) (EC 6.2.1.3), no gene assigned.
- Glycerol-3-phosphate + fa3coa -> CoA + 1-isopentadecanoyl-sn-glycerol 3-phosphate in the cytosol. isopentadecanoyl-glycerol-3-phosphate O-acyltransferase (EC 2.3.1.15), no gene assigned.
- fa3coa + 1-isopentadecanoyl-sn-glycerol 3-phosphate -> CoA + 1,2-diisopentadecanoyl-sn-glycerol 3-phosphate in the cytosol. isopentadecanoyl-1-acylglycerol-3-phosphate O-acyltransferase (EC 2.3.1.51), no gene assigned.
- ATP + CoA + H+ + fa6 -> PPi + AMP + fa6coa in the cytosol. FACOAL160(ISO) (EC 6.2.1.3), no gene assigned.
- Glycerol-3-phosphate + fa6coa -> CoA + 1-isohexadecanoyl-sn-glycerol 3-phosphate in the cytosol. isohexadecanoyl-glycerol-3-phosphate O-acyltransferase (EC 2.3.1.15), no gene assigned.
- fa6coa + 1-isohexadecanoyl-sn-glycerol 3-phosphate -> CoA + 1,2-diisohexadecanoyl-sn-glycerol 3-phosphate in the cytosol. isohexadecanoyl-1-acylglycerol-3-phosphate O-acyltransferase (EC 2.3.1.51), no gene assigned.
- ATP + CoA + H+ + fa12 -> PPi + AMP + fa12coa in the cytosol. FACOAL170(anteiso) (EC 6.2.1.3), no gene assigned.
- Glycerol-3-phosphate + fa12coa -> CoA + 1-anteisoheptadecanoyl-sn-glycerol 3-phosphate in the cytosol. anteisoheptadecanoyl-glycerol-3-phosphate O-acyltransferase (EC 2.3.1.15), no gene assigned.
- fa12coa + 1-anteisoheptadecanoyl-sn-glycerol 3-phosphate -> CoA + 1,2-dianteisoheptadecanoyl-sn-glycerol 3-phosphate in the cytosol. anteisoheptadecanoyl-1-acylglycerol-3-phosphate O-acyltransferase (EC 2.3.1.51), no gene assigned.
- ATP + CoA + H+ + fa11 -> PPi + AMP + fa11coa in the cytosol. FACOAL170(ISO) (EC 6.2.1.3), no gene assigned.
- Glycerol-3-phosphate + fa11coa -> CoA + 1-isoheptadecanoyl-sn-glycerol 3-phosphate in the cytosol. isoheptadecanoyl-glycerol-3-phosphate O-acyltransferase (EC 2.3.1.15), no gene assigned.
- fa11coa + 1-isoheptadecanoyl-sn-glycerol 3-phosphate -> CoA + 1,2-diisoheptadecanoyl-sn-glycerol 3-phosphate in the cytosol. isoheptadecanoyl-1-acylglycerol-3-phosphate O-acyltransferase (EC 2.3.1.51), no gene assigned.
- CoA + Myristoyl-ACP <-> Myristoyl-CoA + ACP in the cytosol. tetradecanoyl-ACP:[acyl-carrier-protein] transferase (EC 2.3.1.1), no gene assigned.
- Glycerol-3-phosphate + Myristoyl-CoA -> CoA + 1-tetradecanoyl-sn-glycerol 3-phosphate in the cytosol. myristoyl-glycerol-3-phosphate O-acyltransferase (EC 2.3.1.15), no gene assigned.
- Myristoyl-ACP + 1-tetradecanoyl-sn-glycerol 3-phosphate -> ACP + 1,2-ditetradecanoyl-sn-glycerol 3-phosphate in the cytosol. 1-tetradecanoyl-sn-glycerol 3-phosphate O-acyltransferase (n-C14:0) (EC 2.3.1.51), no gene assigned.
- Tetradecenoyl-ACP + 1-tetradec-7-enoyl-sn-glycerol 3-phosphate <-> ACP + 1,2-ditetradec-7-enoyl-sn-glycerol 3-phosphate in the cytosol. 1-tetradec-7-enoyl-sn-glycerol 3-phosphate O-acyltransferase (n-C14:1) (EC 2.3.1.51), no gene assigned.
- Octadecenoyl-ACP + 1-octadec-11-enoyl-sn-glycerol 3-phosphate <-> ACP + 1,2-dioctadec-11-enoyl-sn-glycerol 3-phosphate in the cytosol. 1-octadec-7-enoyl-sn-glycerol 3-phosphate O-acyltransferase (n-C18:1) (EC 2.3.1.51), no gene assigned.
- Glycerol-3-phosphate + Tetradecenoyl-ACP <-> ACP + 1-tetradec-7-enoyl-sn-glycerol 3-phosphate in the cytosol. glycerol-3-phosphate acyltransferase (C14:1) (EC 2.3.1.15), no gene assigned.
- Glycerol-3-phosphate + Octadecenoyl-ACP <-> ACP + 1-octadec-11-enoyl-sn-glycerol 3-phosphate in the cytosol. glycerol-3-phosphate acyltransferase (C18:1) (EC 2.3.1.15), no gene assigned.
- H2O + 1,2-dioctadec-11-enoyl-sn-glycerol 3-phosphate -> H+ + octadecenoate + 2-octadec-11-enoyl-sn-glycerol 3-phosphate in the cytosol. Phospholipase A1 (phosphatidate, n-C18:1) (periplasm) (EC 3.1.1.32), no gene assigned.
- H2O + 1,2-ditetradec-7-enoyl-sn-glycerol 3-phosphate -> H+ + tetradecenoate + 2-tetradec-7-enoyl-sn-glycerol 3-phosphate in the cytosol. Phospholipase A1 (phosphatidate, n-C14:1) (periplasm) (EC 3.1.1.32), no gene assigned.
- H2O + 1,2-ditetradecanoyl-sn-glycerol 3-phosphate -> H+ + Myristic acid + 2-tetradecanoyl-sn-glycerol 3-phosphate in the cytosol. Phospholipase A1 (phosphatidate, n-C14:0) (periplasm) (EC 3.1.1.32), no gene assigned.
- Myristoyl-CoA + 1-tetradecanoyl-sn-glycerol 3-phosphate -> CoA + 1,2-ditetradecanoyl-sn-glycerol 3-phosphate in the cytosol. myristoyl-1-acylglycerol-3-phosphate O-acyltransferase (EC 2.3.1.51), no gene assigned.
- H2O2 + 2 Cl- + 2 RH <-> 2 H2O + 2 RCl in the cytosol. Chloride:hydrogen-peroxide oxidoreductase (EC 1.11.1.10), no gene assigned.
- H2O2 + Cl- + RH <-> 2 H2O + RCl in the cytosol. chloride:hydrogen-peroxide oxidoreductase (EC 1.11.1.10), no gene assigned.
- H2O + 3-Acylpyruvate -> Pyruvate + Carboxylic acid + H+ in the cytosol. 3-Acylpyruvate acylhydrolase (EC 3.7.1.5), no gene assigned.
- H2O + Phosphate monoester -> Phosphate + Alcohol + H+ in the cytosol. Orthophosphoric-monoester phosphohydrolase (alkaline optimum) (EC 3.1.3.1, 3.1.3.2), no gene assigned.
- H2O + Alcohol + R-S-S-R -> 2 RSH + ROOH in the cytosol. thiol-containing-reductant:hydroperoxide oxidoreductase (EC 1.11.1.15), no gene assigned.
- 2 RSH + ROOH <-> H2O + ROH + R-S-S-R in the cytosol. thiol-containing-reductant:hydroperoxide oxidoreductase (EC 1.11.1.15), no gene assigned.
- 2 S-Adenosyl-L-methionine + S + Dethiobiotin -> 2 L-Methionine + BIOT + 2 5'-Deoxyadenosine in the cytosol. Dethiobiotin:sulfur sulfurtransferase (EC 2.8.1.6), no gene assigned.
- S-Adenosyl-L-methionine + Dihydroflavodoxin + [Formate C-acetyltransferase]-glycine <-> L-Methionine + 5'-Deoxyadenosine + Flavodoxin semiquinone + [Formate C-acetyltransferase]-glycin-2-yl radical in the cytosol. Formate acetyltransferase-glycine (EC 1.97.1.4), no gene assigned.
- H2O + L-Methionine + trdox <-> trdrd + L-Methionine (R)-S-oxide in the cytosol. L-methionine:thioredoxin-disulfide S-oxidoreductase [L-methionine (EC 1.8.4.14), no gene assigned.
- H2S2O3 + O-Acetyl-L-serine + trdrd -> Acetate + Sulfite + L-Cysteine + trdox in the cytosol. cysteine synthase (Thiosulfate) (EC 4.2.99.8, 2.5.1.47, 2.5.1.49), no gene assigned.
- Ribonucleoside triphosphate + trdrd -> H2O + 2'-Deoxyribonucleoside triphosphate + trdox in the cytosol. 2'-Deoxyribonucleoside triphosphate:oxydized-thioredoxin (EC 1.17.4.2), no gene assigned.
- H2O + Lecithin -> Carboxylic acid + H+ + 3-Lysolecithin in the cytosol. Phosphatidylcholine 1-acylhydrolase (EC 3.1.1.32), no gene assigned.
- O2 + (S)-2-Hydroxyacid -> H2O2 + 2-Oxo acid in the cytosol. (S)-2-Hydroxy-acid:oxygen 2-oxidoreductase (EC 1.1.3.15), no gene assigned.
- H2O + Triglyceride -> Carboxylic acid + H+ + 1,2-Diacyl-sn-glycerol in the cytosol. triacylglycerol acylhydrolase (EC 3.1.1.3, 3.1.1.34, 3.1.1.79), no gene assigned.
- H2O + 1,2-Diacyl-sn-glycerol -> Carboxylic acid + H+ + 2-Glyceride in the cytosol. 1,2-Diacyl-sn-glycerol acylhydrolase (EC 3.1.1.3), no gene assigned.
- NADH + H+ + trans-2,3-Dehydroacyl-[acyl-carrier protein] -> NAD + Acyl-[acyl-carrier protein] in the cytosol. acyl-[acyl-carrier-protein]:NAD+ oxidoreductase (EC 1.3.1.9), no gene assigned.
- NADH + H+ + Q -> NAD + QH2 in the cytosol. NADH:ubiquinone oxidoreductase (EC 1.6.5.3), no gene assigned.
- H2O + Protein tyrosine phosphate -> Phosphate + H+ + Protein tyrosine in the cytosol. Protein-tyrosine-phosphate phosphohydrolase (EC 3.1.3.48), no gene assigned.
- S-Adenosyl-L-methionine + DNA adenine -> S-Adenosyl-homocysteine + H+ + DNA 6-methylaminopurine in the cytosol. rxn06285 (EC 2.1.1.72), no gene assigned.
- tRNA uridine -> tRNA pseudouridine in the cytosol. tRNA-uridine uracilmutase (EC 5.4.99.12), no gene assigned.
- H2O + alpha-L-Fucoside -> Alcohol + L-Fucose in the cytosol. alpha-L-fucoside fucohydrolase (EC 3.2.1.51), no gene assigned.
- (R)-3-Hydroxyacyl-CoA <-> H2O + cis-2,3-Dehydroacyl-CoA in the cytosol. (3R)-3-Hydroxyacyl-CoA hydro-lyase (EC 4.2.1.17), no gene assigned.
- H2O + ADP-D-ribosyl-[dinitrogen reductase] <-> ADP-D-ribose + [Dinitrogen reductase] in the cytosol. ADP-D-ribosyl-[dinitrogen reductase] ADPribosylhydrolase (EC 3.2.2.24), no gene assigned.
- H2O + Monoamide of a dicarboxylic acid -> NH3 + Dicarboxylate in the cytosol. Monoamide of a dicarboxylic acid amidohydrolase (EC 3.5.1.3), no gene assigned.
- H2O + S-(2-Hydroxyacyl)glutathione -> GSH + 2-Hydroxy carboxylate in the cytosol. S-(2-Hydroxyacyl)glutathione hydrolase (EC 3.1.2.6), no gene assigned.
- H2O + DGDG -> Galactose + MGDG in the cytosol. Digalactosyl-diacylglycerol galactohydrolase (EC 3.2.1.22), no gene assigned.
- H2O + GM1 -> Galactose + GM2 in the cytosol. D-Galactosyl-N-acetyl-D-galactosaminyl-(N-acetylneuraminyl)-D- (EC 3.2.1.23), no gene assigned.
- H2O + Formyl-L-methionyl peptide <-> Formate + H+ + Methionyl peptide in the cytosol. Formyl-L-methionyl peptide amidohydrolase (EC 3.5.1.88), no gene assigned.
- 2 H+ + O2- + Reduced rubredoxin <-> H2O2 + Oxidized rubredoxin in the cytosol. rubredoxin:superoxide oxidoreductase (EC 1.15.1.2), no gene assigned.
- H2O + H+ + N-Carbamoyl-L-amino acid <-> CO2 + NH3 + L-Amino acid in the cytosol. N-carbamoyl-L-amino acid amidohydrolase (EC 3.5.1.87), no gene assigned.
- H2O + Amide -> NH3 + Carboxylic acid in the cytosol. rxn07056 (EC 3.5.1.1, 3.5.1.2, 3.5.1.3, 3.5.1.4, 3.5.1.5, 3.5.1.6, 3.5.1.12, 3.5.1.19, 3.5.1.20, 3.5.1.29, 3.5.1.30, 3.5.1.35, 3.5.1.38, 3.5.1.42, 3.5.1.43, 3.5.1.44), no gene assigned.
- NH3 + Amide -> H2O + H+ + Amidines in the cytosol. rxn07059 (EC 3.5.3.5, 3.5.3.6, 3.5.3.9, 3.5.3.12, 3.5.3.13), no gene assigned.
- AMP + Riboflavin cyclic-4',5'-phosphate -> FAD in the cytosol. FAD AMP-lyase (cyclic-FMN-forming) (EC 4.6.1.15), no gene assigned.
- 2 GTP <-> 2 PPi + cdiGMP in the cytosol. rxn07846 (EC 4.6.1.-), no gene assigned.
- NADPH + H+ + 3-oxo-cis-dodec-5-enoyl-[acyl-carrier protein] -> NADP + (R)-3-hydroxy-cis-dodec-5-enoyl-[acyl-carrier protein] in the cytosol. 3-oxoacyl-[acyl-carrier-protein] reductase (n-C12:1) (EC 1.1.1.100), no gene assigned.
- NADPH + H+ + 3-oxo-cis-myristol-7-eoyl-[acyl-carrier protein] -> NADP + (R)-3-hydroxy-cis-myristol-7-eoyl-[acyl-carrier protein] in the cytosol. 3-oxoacyl-[acyl-carrier-protein] reductase (n-C14:1) (EC 1.1.1.100), no gene assigned.
- NADPH + H+ + 3-oxo-cis-palm-9-eoyl-[acyl-carrier protein] -> NADP + (R)-3-hydroxy-cis-palm-9-eoyl-[acyl-carrier protein] in the cytosol. 3-oxoacyl-[acyl-carrier-protein] reductase (n-C16:1) (EC 1.1.1.100), no gene assigned.
- NADPH + H+ + 3-Oxooctadecanoyl-[acyl-carrier protein] -> NADP + R-3-Hydroxyoctadecanoyl-acyl-carrierprotein- in the cytosol. 3-oxoacyl-[acyl-carrier-protein] reductase (n-C18:0) (EC 1.1.1.100), no gene assigned.
- NADPH + H+ + 3-oxo-cis-vacc-11-enoyl-[acyl-carrier protein] -> NADP + (R)-3-hydroxy-cis-vacc-11-enoyl-[acyl-carrier protein] in the cytosol. 3-oxoacyl-[acyl-carrier-protein] reductase (n-C18:1) (EC 1.1.1.100), no gene assigned.
- NADPH + H+ + Acetoacetyl-ACP -> NADP + (R)-3-Hydroxyacyl-[acyl-carrier protein] in the cytosol. 3-oxoacyl-[acyl-carrier-protein] reductase (n-C4:0) (EC 1.1.1.100), no gene assigned.
- H2O + NAD + AIR -> NADH + 2 Formate + 4 H+ + 4-Amino-5-phosphomethyl-2-methylpyrimidine in the cytosol. 4-amino-2-methyl-5-phosphomethylpyrimidine synthetase, no gene assigned.
- S-Adenosyl-L-methionine + S + Dethiobiotin -> L-Methionine + H+ + BIOT + 5'-Deoxyadenosine in the cytosol. Biotin synthase (EC 2.8.1.6), no gene assigned.
- NADH + H+ + trans-3-cis-5-dodecenoyl-[acyl-carrier protein] -> NAD + cis-dodec-5-enoyl-[acyl-carrier protein] in the cytosol. enoyl-[acyl-carrier-protein] reductase (NADH) (n-C12:1) (EC 1.3.1.9), no gene assigned.
- NADH + H+ + trans-3-cis-7-myristoleoyl-[acyl-carrier protein] -> NAD + Tetradecenoyl-ACP in the cytosol. enoyl-[acyl-carrier-protein] reductase (NADH) (n-C14:1) (EC 1.3.1.9), no gene assigned.
- NADH + H+ + trans-3-cis-9-palmitoleoyl-[acyl-carrier protein] -> NAD + Hexadecenoyl-ACP in the cytosol. enoyl-[acyl-carrier-protein] reductase (NADH) (n-C16:1) (EC 1.3.1.9), no gene assigned.
- Hexadecenoyl-ACP + 1-hexadec-9-enoyl-sn-glycerol 3-phosphate -> ACP + 1,2-dihexadec-9-enoyl-sn-glycerol 3-phosphate in the cytosol. 1-hexadec-7-enoyl-sn-glycerol 3-phosphate O-acyltransferase (n-C16:1) (EC 2.3.1.51), no gene assigned.
- H2O + 1,2-dihexadec-9-enoyl-sn-glycerol 3-phosphate -> H+ + hexadecenoate + 2-hexadec-9-enoyl-sn-glycerol 3-phosphate in the cytosol. Phospholipase A1 (phosphatidate, n-C16:1) (periplasm) (EC 3.1.1.32), no gene assigned.
- Glycerol-3-phosphate + Hexadecenoyl-ACP -> ACP + 1-hexadec-9-enoyl-sn-glycerol 3-phosphate in the cytosol. glycerol-3-phosphate acyltransferase (C16:1) (EC 2.3.1.15), no gene assigned.
- NADH + H+ + trans-octadec-2-enoyl-[acyl-carrier protein] -> NAD + Octadecanoyl-ACP in the cytosol. enoyl-[acyl-carrier-protein] reductase (NADH) (n-C18:0) (EC 1.3.1.9), no gene assigned.
- Octadecanoyl-ACP + 1-octadecanoyl-sn-glycerol 3-phosphate -> ACP + 1,2-dioctadecanoyl-sn-glycerol 3-phosphate in the cytosol. 1-octadecanoyl-sn-glycerol 3-phosphate O-acyltransferase (n-C18:0) (EC 2.3.1.51), no gene assigned.
- Glycerol-3-phosphate + Octadecanoyl-ACP -> ACP + 1-octadecanoyl-sn-glycerol 3-phosphate in the cytosol. glycerol-3-phosphate acyltransferase (C18:0) (EC 2.3.1.15), no gene assigned.
- NADH + H+ + trans-3-cis-11-vacceoyl-[acyl-carrier protein] -> NAD + Octadecenoyl-ACP in the cytosol. enoyl-[acyl-carrier-protein] reductase (NADH) (n-C18:1) (EC 1.3.1.9), no gene assigned.
- H2O + (2E)-Octadecenoyl-CoA -> (S)-3-Hydroxyoctadecanoyl-CoA in the cytosol. 3-hydroxyacyl-CoA dehydratase (3-hydroxyoctadecanoyl-CoA) (EC 4.2.1.17), no gene assigned.
- ATP + CoA + H+ + Decanoate -> PPi + AMP + Decanoyl-CoA in the cytosol. fatty-acid-CoA ligase (decanoate transport via vectoral Co-A coupling) (EC 6.2.1.3), no gene assigned.
- ATP + CoA + H+ + Hexanoate -> PPi + AMP + Hexanoyl-CoA in the cytosol. fatty-acid-CoA ligase (hexanoate transport via vectoral Co-A coupling) (EC 6.2.1.3), no gene assigned.
- ATP + CoA + H+ + octanoate -> PPi + AMP + Octanoyl-CoA in the cytosol. fatty-acid-CoA ligase (octanoate transport via vectoral Co-A coupling) (EC 6.2.1.3), no gene assigned.
- Glycerol-3-phosphate + Dodecanoyl-ACP -> ACP + 1-dodecanoyl-sn-glycerol 3-phosphate in the cytosol. glycerol-3-phosphate acyltransferase (C12:0) (EC 2.3.1.15), no gene assigned.
- Dodecanoyl-ACP + 1-dodecanoyl-sn-glycerol 3-phosphate -> ACP + 1,2-didodecanoyl-sn-glycerol 3-phosphate in the cytosol. 1-tetradecanoyl-sn-glycerol 3-phosphate O-acyltransferase (n-C12:0) (EC 2.3.1.51), no gene assigned.
- H2O + 1,2-didodecanoyl-sn-glycerol 3-phosphate -> H+ + ddca + 2-dodecanoyl-sn-glycerol 3-phosphate in the cytosol. Phospholipase A1 (phosphatidate, n-C12:0) (periplasm) (EC 3.1.1.32), no gene assigned.
- Glycerol-3-phosphate + Myristoyl-ACP -> ACP + 1-tetradecanoyl-sn-glycerol 3-phosphate in the cytosol. glycerol-3-phosphate acyltransferase (C14:0) (EC 2.3.1.15), no gene assigned.
- Glycerol-3-phosphate + Palmitoyl-ACP -> ACP + 1-hexadecanoyl-sn-glycerol 3-phosphate in the cytosol. glycerol-3-phosphate acyltransferase (C16:0) (EC 2.3.1.15), no gene assigned.
- Palmitoyl-ACP + 1-hexadecanoyl-sn-glycerol 3-phosphate -> ACP + 1,2-dihexadecanoyl-sn-glycerol 3-phosphate in the cytosol. 1-hexadecanoyl-sn-glycerol 3-phosphate O-acyltransferase (n-C16:0) (EC 2.3.1.51), no gene assigned.
- H2O + 1,2-dihexadecanoyl-sn-glycerol 3-phosphate -> H+ + Palmitate + 2-hexadecanoyl-sn-glycerol 3-phosphate in the cytosol. Phospholipase A1 (phosphatidate, n-C16:0) (periplasm) (EC 3.1.1.32), no gene assigned.
- Palmitoyl-CoA + 1-hexadecanoyl-sn-glycerol 3-phosphate -> CoA + 1,2-dihexadecanoyl-sn-glycerol 3-phosphate in the cytosol. palmitoyl-1-acylglycerol-3-phosphate O-acyltransferase (EC 2.3.1.51), no gene assigned.
- ATP + L-Lysine + H+ + tRNA(Lys) -> PPi + AMP + L-Lysine-tRNA (Lys) in the cytosol. Lysyl-tRNA synthetase (EC 6.1.1.6), no gene assigned.
- H2O + two disacharide linked murein units, pentapeptide crosslinked tetrapeptide (A2pm->D-ala) (middle of chain) <-> Ala-Ala + two disacharide linked murein units, tripeptide crosslinked tetrapeptide (A2pm->D-ala) (middle of chain) in the cytosol. murein L,D-carboxypeptidase (murein5px4p) (periplasm) (EC 3.4.17.13), no gene assigned.
- H2O + two linked disacharide pentapeptide murein units (uncrosslinked, middle of chain) <-> Ala-Ala + two linked disacharide pentapeptide and tripeptide murein units (uncrosslinked, middle of chain) in the cytosol. murein L,D-carboxypeptidase (murein5p5p) (periplasm) (EC 3.4.17.13), no gene assigned.
- H2O + dIMP -> Phosphate + H+ + Deoxyinosine in the cytosol. 5'-nucleotidase (dIMP) (EC 3.1.3.5), no gene assigned.
- H2O + GTP -> H+ + Guanosine + Triphosphate in the cytosol. Nucleoside triphosphate tripolyhydrolase (EC 3.1.5.1), no gene assigned.
- H2O + Phosphatidylglycerol didodecanoyl -> H+ + ddca + 2-Acyl-sn-glycero-3-phosphoglycerol dodecanoyl in the cytosol. Phospholipase A1 (phosphatidylglycerol, n-C12:0) (periplasm) (EC 3.1.1.32), no gene assigned.
- H2O + Phosphatidylglycerol ditetradecanoyl -> H+ + Myristic acid + 2-Acyl-sn-glycero-3-phosphoglycerol tetradecanoyl in the cytosol. Phospholipase A1 (phosphatidylglycerol, n-C14:0) (periplasm) (EC 3.1.1.32), no gene assigned.
- H2O + Phosphatidylglycerol ditetradec-7-enoyl -> H+ + tetradecenoate + 2-Acyl-sn-glycero-3-phosphoglycerol tetradec-7-enoyl in the cytosol. Phospholipase A1 (phosphatidylglycerol, n-C14:1) (periplasm) (EC 3.1.1.32), no gene assigned.
- H2O + Phosphatidylglycerol dihexadecanoyl -> H+ + Palmitate + 2-Acyl-sn-glycero-3-phosphoglycerol hexadecanoyl in the cytosol. Phospholipase A1 (phosphatidylglycerol, n-C16:0) (periplasm) (EC 3.1.1.32), no gene assigned.
- H2O + Phosphatidylglycerol dihexadec-9-enoyl -> H+ + hexadecenoate + 2-Acyl-sn-glycero-3-phosphoglycerol hexadec-9-enoyl in the cytosol. Phospholipase A1 (phosphatidylglycerol, n-C16:1) (periplasm) (EC 3.1.1.32), no gene assigned.
- H2O + Phosphatidylglycerol dioctadecanoyl -> H+ + ocdca + 2-Acyl-sn-glycero-3-phosphoglycerol octadecanoyl in the cytosol. Phospholipase A1 (phosphatidylglycerol, n-C18:0) (periplasm) (EC 3.1.1.32), no gene assigned.
- H2O + Phosphatidylglycerol dioctadec-11-enoyl -> H+ + octadecenoate + 2-Acyl-sn-glycero-3-phosphoglycerol octadec-11-enoyl in the cytosol. Phospholipase A1 (phosphatidylglycerol, n-C18:1) (periplasm) (EC 3.1.1.32), no gene assigned.
- ATP + Phosphate + H+ <-> ADP + PPi in the cytosol. polyphosphate kinase (EC 2.7.4.1), no gene assigned.
- H2O + UDP-N-acetylglucosamine -> UMP + N-Acetyl-D-glucosamine1-phosphate in the cytosol. UDP-N-acetyl-D-glucosamine pyrophosphohydrolase (periplasm) (EC 3.6.1.45), no gene assigned.
- H2O + UDP-galactose -> UMP + D-Galactose 1-phosphate in the cytosol. UDPgalactose pyrophosphohydrolase (EC 3.6.1.45), no gene assigned.
- H2O + UDPglucuronate -> UMP + D-Glucuronate 1-phosphate in the cytosol. UDP-D-glucuronate pyrophosphohydrolase (periplasm) (EC 3.6.1.45), no gene assigned.
- NADH + L-Glutamyl 5-phosphate <-> NAD + Phosphate + L-Glutamate5-semialdehyde in the cytosol. glutamate-5-semialdehyde dehydrogenase (EC 1.2.1.41), no gene assigned.
- ATP + CoA + H+ + hexacosanoate -> PPi + AMP + Hexacosanoyl-CoA in the cytosol. fatty-acid--CoA ligase (n-C26:0), peroxisomal (EC 6.2.1.3), no gene assigned.
- ATP + CoA + H+ + tetracosanoate -> PPi + AMP + Lignoceroyl-CoA in the cytosol. fatty-acid--CoA ligase (n-C24:0), peroxisomal (EC 6.2.1.3), no gene assigned.
- ATP + CoA + H+ + octadecynoate -> PPi + AMP + Octadecynoyl-CoA in the cytosol. fatty-acid--CoA ligase (octadecynoate) (EC 6.2.1.3), no gene assigned.
- H2O + trans-Hexacos-2-enoyl-CoA <-> (S)-3-Hydroxyhexacosyl-CoA in the cytosol. 3-hydroxyacyl-CoA dehydratase (3-hydroxyhexacosyl-CoA), peroxisomal (EC 4.2.1.17), no gene assigned.
- NADH + H+ + Ubiquinone-6 -> NAD + Ubiquinol-6 in the cytosol. NADH dehydrogenase, mitochondrial (EC 1.6.99.3), no gene assigned.
- S + Dethiobiotin -> 2 H+ + BIOT in the cytosol. biotin synthase (EC 2.8.1.6), no gene assigned.
- 2,3-Dihydroxy-3-methylvalerate -> H2O + (R)-2-Oxo-3-methylpentanoate in the cytosol. dihydroxy-acid dehydratase (2,3-dihydroxy-3-methylpentanoate) (EC 4.2.1.9), no gene assigned.
- ATP + CoA + Fatty acid (Iso-C16:1) -> PPi + AMP + Iso-C16:1 CoA in the cytosol. fatty-acid--CoA ligase (Iso-C16:1) (EC 6.2.1.3), no gene assigned.
- ATP + CoA + Fatty acid (Anteiso-C17:1) -> PPi + AMP + Anteiso-C17:1 CoA in the cytosol. fatty-acid--CoA ligase (anteiso-C17:1) (EC 6.2.1.3), no gene assigned.
- ATP + CoA + Fatty acid (Iso-C17:1) -> PPi + AMP + Iso-C17:1 CoA in the cytosol. fatty-acid--CoA ligase (Iso-C17:1) (EC 6.2.1.3), no gene assigned.
- NAD + GTP -> NADP + GDP in the cytosol. NAD kinase (GTP) (EC 2.7.1.23), no gene assigned.
- NAD + dGTP -> NADP + dGDP in the cytosol. NAD kinase (dGTP) (EC 2.7.1.23), no gene assigned.
- NAD + TTP -> NADP + dTDP in the cytosol. NAD kinase (dTTP) (EC 2.7.1.23), no gene assigned.
- H2O + ATP + Cbl <-> Phosphate + PPi + Calomide in the cytosol. cob(I)alamin adenosyltransferase (EC 2.5.1.17), no gene assigned.
- L-Serine + CDP-diacylglycerol -> CMP + phosphatidylserine (Ecoli) in the cytosol. Phosphatidylserine syntase (Ecoli) (EC 2.7.8.8), no gene assigned.
- H+ + phosphatidylserine (Ecoli) -> CO2 + Phosphatidylethanolamine (Ecoli) in the cytosol. Phosphatidylserine decarboxylase (Ecoli) (EC 4.1.1.65), no gene assigned.
- 45 CDPglycerol + N-Acetyl-beta-D-mannosaminyl-1,4-N-acetyl-D- glucosaminyldiphosphoundecaprenol -> 45 CMP + Prenol-45n teichoic acid in the cytosol. CDP-glycerol:poly(glycerophosphate) glycerophosphotransferase (EC 2.7.8.12), no gene assigned.
- Glycerol-3-phosphate + Palmitoyl-CoA -> CoA + 1-hexadecanoyl-sn-glycerol 3-phosphate in the cytosol. palmitoyl-glycerol-3-phosphate O-acyltransferase (EC 2.3.1.15), no gene assigned.
- CO2 + Diisoheptadecanoylphosphatidylethanolamine -> 2 H+ + Diisoheptadecanoylphosphatidylserine in the cytosol. isoheptadecanoyl-phosphatidylserine decarboxylase (EC 4.1.1.65), no gene assigned.
- CO2 + Dianteisoheptadecanoylphosphatidylethanolamine -> 2 H+ + Dianteisoheptadecanoylphosphatidylserine in the cytosol. anteisoheptadecanoyl-phosphatidylserine decarboxylase (EC 4.1.1.65), no gene assigned.
- CO2 + Diisotetradecanoylphosphatidylethanolamine -> 2 H+ + Diisotetradecanoylphosphatidylserine in the cytosol. isotetradecanoyl-phosphatidylserine decarboxylase (EC 4.1.1.65), no gene assigned.
- CO2 + Diisopentadecanoylphosphatidylethanolamine -> 2 H+ + Diisopentadecanoylphosphatidylserine in the cytosol. isopentadecanoyl-phosphatidylserine decarboxylase (EC 4.1.1.65), no gene assigned.
- CO2 + Dianteisopentadecanoylphosphatidylethanolamine -> 2 H+ + Dianteisopentadecanoylphosphatidylserine in the cytosol. anteisopentadecanoyl-phosphatidylserine decarboxylase (EC 4.1.1.65), no gene assigned.
- CO2 + Diisohexadecanoylphosphatidylethanolamine -> 2 H+ + Diisohexadecanoylphosphatidylserine in the cytosol. isohexadecanoyl-phosphatidylserine decarboxylase (EC 4.1.1.65), no gene assigned.
- 24 CDPglycerol + Diglucosyl-1,2 dipalmitoylglycerol -> 24 CMP + Palmitoyllipoteichoic acid (n=24), linked, unsubstituted in the cytosol. palmitoyl-lipoteichoic acid synthesis (n=24), linked, unsubstituted (EC 2.7.8.12), no gene assigned.
- 24 CDPglycerol + Diglucosyl-1,2 dimyristoylglycerol -> 24 CMP + Myristoyllipoteichoic acid (n=24), linked, unsubstituted in the cytosol. myristoyl-lipoteichoic acid synthesis (n=24), linked, unsubstituted (EC 2.7.8.12), no gene assigned.
- 24 CDPglycerol + Diglucosyl-1,2 distearoylglycerol -> 24 CMP + Stearoyllipoteichoic acid (n=24), linked, unsubstituted in the cytosol. stearoyl-lipoteichoic acid synthesis (n=24), linked, unsubstituted (EC 2.7.8.12), no gene assigned.
- 24 CDPglycerol + Diglucosyl-1,2 diisoheptadecanoylglycerol -> 24 CMP + Isoheptadecanoyllipoteichoic acid (n=24), linked, unsubstituted in the cytosol. isoheptadecanoyl-lipoteichoic acid synthesis (n=24), linked, unsubstituted (EC 2.7.8.12), no gene assigned.
- 24 CDPglycerol + Diglucosyl-1,2 dianteisoheptadecanoylglycerol -> 24 CMP + Anteisoheptadecanoyllipoteichoic acid (n=24), linked, unsubstituted in the cytosol. anteisoheptadecanoyl-lipoteichoic acid synthesis (n=24), linked, unsubstituted (EC 2.7.8.12), no gene assigned.
- 24 CDPglycerol + Diglucosyl-1,2 diisotetradecanoylglycerol -> 24 CMP + Isotetradecanoyllipoteichoic acid (n=24), linked, unsubstituted in the cytosol. isotetradecanoyl-lipoteichoic acid synthesis (n=24), linked, unsubstituted (EC 2.7.8.12), no gene assigned.
- 24 CDPglycerol + Diglucosyl-1,2 diisopentadecanoylglycerol -> 24 CMP + Isopentadecanoyllipoteichoic acid (n=24), linked, unsubstituted in the cytosol. isopentadecanoyl-lipoteichoic acid synthesis (n=24), linked, unsubstituted (EC 2.7.8.12), no gene assigned.
- 24 CDPglycerol + Diglucosyl-1,2 dianteisopentadecanoylglycerol -> 24 CMP + Anteisopentadecanoyllipoteichoic acid (n=24), linked, unsubstituted in the cytosol. anteisopentadecanoyl-lipoteichoic acid synthesis (n=24), linked, unsubstituted (EC 2.7.8.12), no gene assigned.
- 24 CDPglycerol + Diglucosyl-1,2 diisohexadecanoylglycerol -> 24 CMP + Isohexadecanoyllipoteichoic acid (n=24), linked, unsubstituted in the cytosol. isohexadecanoyl-lipoteichoic acid synthesis (n=24), linked, unsubstituted (EC 2.7.8.12), no gene assigned.
- ATP + CoA + H+ + fa1 -> PPi + AMP + Iso-C14:0 CoA in the cytosol. fatty-acid--CoA ligase (Iso-C14:0) (EC 6.2.1.3), no gene assigned.
- ATP + CoA + H+ + fa4 -> PPi + AMP + Anteiso-C15:0 CoA in the cytosol. fatty-acid--CoA ligase (anteiso-C15:0) (EC 6.2.1.3), no gene assigned.
- ATP + CoA + H+ + fa3 -> PPi + AMP + Iso-C15:0 CoA in the cytosol. fatty-acid--CoA ligase (Iso-C15:0) (EC 6.2.1.3), no gene assigned.
- ATP + CoA + H+ + fa6 -> PPi + AMP + Iso-C16:0 CoA in the cytosol. fatty-acid--CoA ligase (Iso-C16:0) (EC 6.2.1.3), no gene assigned.
- ATP + CoA + H+ + fa12 -> PPi + AMP + Anteiso-C17:0 CoA in the cytosol. fatty-acid--CoA ligase (anteiso-C17:0) (EC 6.2.1.3), no gene assigned.
- ATP + CoA + H+ + fa11 -> PPi + AMP + Iso-C17:0 CoA in the cytosol. fatty-acid--CoA ligase (Iso-C17:0) (EC 6.2.1.3), no gene assigned.
- Protoporphyrin + Iron(II) mycobactin T <-> Heme + 2 H+ + mycobactin T in the cytosol. Ferrochelatase, no gene assigned.
- Fe2+ + Protoporphyrin <-> Heme + 2 H+ in the cytosol. ferrochelatase, no gene assigned.
- Iron(II) mycobactin T <-> Fe2+ + mycobactin T in the cytosol. Mycobactin Fe transfer, no gene assigned.
- S-Adenosyl-L-methionine + tRNA guanine -> S-Adenosyl-homocysteine + H+ + tRNA containing N1-methylguanine in the cytosol. S-Adenosyl-L-methionine:tRNA (guanine-N1-)-methyltransferase (EC 2.1.1.31), no gene assigned.
- S-Adenosyl-L-methionine + tRNA guanine -> S-Adenosyl-homocysteine + tRNA containing N7-methylguanine in the cytosol. S-Adenosyl-L-methionine:tRNA (guanine-N7-)-methyltransferase (EC 2.1.1.33), no gene assigned.
- H2O + Crotonyl-CoA <-> 3-Hydroxybutyryl-CoA in the cytosol. 3-Hydroxybutyryl-CoA-hydratase, no gene assigned.
- NAD + 3-Hydroxybutyryl-CoA <-> NADH + H+ + Acetoacetyl-CoA in the cytosol. 3-Hydroxybutyryl-CoA-reductase, no gene assigned.
- NADH + H+ + methylmenaquinone 7 -> NAD + methymenaquinol 7 in the cytosol. NADH dehydrogenase (methylmenaquinone7 & no proton) (EC 1.6.99.3), no gene assigned.
- L-Proline + Ubiquinone-8 -> H+ + 1-Pyrroline-5-carboxylate + Ubiquinol-8 in the cytosol. proline oxidase (EC 1.5.1.2), no gene assigned.
- 4-Aminobutanal + 1,3-Propanediamine + FADH2 -> H2O + FAD + Spermidine in the cytosol. Spermidine dehydrogenase, no gene assigned.
- 2 Undecaprenyl-diphospho-N-acetylmuramoyl--N-acetylglucosamine-L-ala-D-glu-meso-2-6-diaminopimeloyl-D-ala-D-ala -> 2 H+ + 2 Bactoprenyl diphosphate + two linked disacharide pentapeptide murein units (uncrosslinked, middle of chain) in the cytosol. Peptidoglycan subunit synthesis, no gene assigned.
- ATP + N-Acetyl-D-hexosamine <-> ADP + N-Acetyl-alpha-D-hexosamine 1-phosphate in the cytosol. ATP:N-acetyl-D-hexosamine 1-phosphotransferase (EC 2.7.1.162), no gene assigned.
- ATP + tRNA uridine + C15812 <-> PPi + AMP + C15811 + tRNA containing s2U in the cytosol. [enzyme]-S-sulfanylcysteine:tRNA-uridine sulfurtransferase(ATP-hydrolysing) (EC 2.8.1.4), no gene assigned.
- L-Glutamate + Aromatic oxo acid -> 2-Oxoglutarate + 3 H+ + Aromatic amino acid in the cytosol. Aromatic-amino-acid:2-oxoglutarate aminotransferase (EC 2.6.1.57), no gene assigned.
- 2-Oxoglutarate + 4-Hydroxy-L-glutamate <-> L-Glutamate + 4-Hydroxy-2-oxoglutarate in the cytosol. 4-Hydroxy-L-glutamate:2-oxoglutarate aminotransferase (EC 2.6.1.23, 2.6.1.1), no gene assigned.
- 2 L-Glutamate + Oxidizedferredoxin <-> 2-Oxoglutarate + L-Glutamine + 2 H+ + Reducedferredoxin in the cytosol. L-Glutamate:ferredoxin oxidoreductase (transaminating) (EC 1.4.7.1), no gene assigned.
- CO2 + H+ + Succinyl-CoA + Reducedferredoxin <-> CoA + 2-Oxoglutarate + Oxidizedferredoxin in the cytosol. 2-oxoglutarate synthase (rev) (EC 1.2.7.3), no gene assigned.
- NADH + 2-Oxoglutarate + H+ -> NAD + 2-Hydroxyglutarate in the cytosol. rxn11732 (EC 1.1.1.95), no gene assigned.
- 2-Oxoglutarate + D-Lysine <-> L-Glutamate + 2-Oxo-6-aminocaproate in the cytosol. D-Lysine:2-oxoglutarate aminotransferase (EC 2.6.1.21), no gene assigned.
- 2 Oxidizedferredoxin + H2 -> 2 H+ + 2 Reducedferredoxin in the cytosol. Reduced ferredoxin:H+ oxidoreductase (EC 1.12.7.2), no gene assigned.
- S-Adenosyl-L-methionine + Protein glutamate -> S-Adenosyl-homocysteine + Protein glutamate methyl ester in the cytosol. S-Adenosyl-L-methionine:protein-L-glutamate O-methyltransferase (EC 2.1.1.80), no gene assigned.
- H2O + Protein glutamate methyl ester <-> H+ + Methanol + Protein glutamate in the cytosol. Protein-L-glutamate-O4-methyl-ester acylhydrolase (EC 3.1.1.61), no gene assigned.